Organism: Pseudomonas savastanoi pv. phaseolicola 1448A. Proteins placed by automatic annotation (unreviewed entries).

Sub-pathway: succinate from succinyl-CoA (ligase route)
Step 1 of 1: succinate--CoA ligase (ADP-forming) (EC 6.2.1.5); succinate--CoA ligase (GDP-forming) (EC 6.2.1.4). Genes: sucD (PSPPH_1984, Q48K67)
  succinate + ATP + CoA = succinyl-CoA + ADP + phosphate [RHEA:17661]
  GTP + succinate + CoA = succinyl-CoA + GDP + phosphate [RHEA:22120]

Sub-pathway: fumarate from succinate (eukaryal route)
Step 1 of 1: succinate dehydrogenase (EC 1.3.5.1). Genes: sdhA (PSPPH_1978, Q48K73)
  a quinone + succinate = fumarate + a quinol [RHEA:40523]

Sub-pathway: (S)-malate from fumarate
Step 1 of 1: fumarate hydratase (EC 4.2.1.2). Genes: fumC (PSPPH_4160, Q48EA6), fumC (PSPPH_3681, Q48FL3)
  (S)-malate = fumarate + H2O [RHEA:12460]

Sub-pathway: oxaloacetate from (S)-malate (quinone route)
Step 1 of 1: malate dehydrogenase (quinone) (EC 1.1.5.4). Genes: mqo (PSPPH_2545, Q48IP1), mqo (PSPPH_1025, Q48MS6)
  (S)-malate + a quinone = a quinol + oxaloacetate [RHEA:46012]

Sub-pathway: isocitrate from oxaloacetate
Step 1 of 2: citrate synthase (unknown stereospecificity) (EC 2.3.3.16); citrate (Si)-synthase (EC 2.3.3.1). Genes: gltA (PSPPH_1974, Q48K77)
  oxaloacetate + acetyl-CoA + H2O = citrate + CoA + H(+) [RHEA:16845]
Step 1 of 2: citrate synthase (unknown stereospecificity) (EC 2.3.3.16); citrate (Si)-synthase (EC 2.3.3.1); 2-methylcitrate synthase (EC 2.3.3.5). Genes: prpC (PSPPH_2057, Q48JZ9)
  oxaloacetate + acetyl-CoA + H2O = citrate + CoA + H(+) [RHEA:16845]
  propanoyl-CoA + oxaloacetate + H2O = (2S,3S)-2-methylcitrate + CoA + H(+) [RHEA:23780]
Step 2 of 2: aconitate hydratase (EC 4.2.1.3). Genes: acnA (PSPPH_3326, Q48GJ9)
  citrate = D-threo-isocitrate [RHEA:10336]
Step 2 of 2: aconitate hydratase (EC 4.2.1.3); 2-methylisocitrate dehydratase (EC 4.2.1.99). Genes: acnB (PSPPH_3558, Q48FX9)
  citrate = D-threo-isocitrate [RHEA:10336]
  (2S,3R)-3-hydroxybutane-1,2,3-tricarboxylate = 2-methyl-cis-aconitate + H2O [RHEA:17941]

Not placed at a step:
Other members. Genes: sdhD (PSPPH_1977, Q48K74)

Pathway: tricarboxylic acid cycle (carbohydrate metabolism) in Pseudomonas savastanoi pv. phaseolicola 1448A.
